EMBL GEMs Dethiosulfovibrio salsuginis USBA 82: Methylglyoxal Metabolism
Organism: Dethiosulfovibrio salsuginis USBA 82
3 reactions and 3 genes.
The model file names no subsystems; reactions are grouped by the subsystem or pathway that their identifiers have in BiGG, VMH, KEGG or MetaCyc, so a group may be only a fragment of its pathway.

- H2O + (R)-S-Lactoylglutathione => Reduced glutathione + H+ + D-Lactate in the cytosol. Hydroxyacylglutathione hydrolase (EC 3.1.2.6), encoded by WP_085544321.1.
- Dihydroxyacetone phosphate => Methylglyoxal + Phosphate in the cytosol. Methylglyoxal synthase (EC 4.2.3.3), encoded by WP_085544803.1 (can also be spontaneous).
- H+ + Methylglyoxal + NADPH => Acetol + NADP+ in the cytosol. Aldose reductase (methylglyoxal) (EC 1.1.1.-), encoded by WP_085544951.1.